A KEGG organism pathway
Organism: Propioniciclava soli (Prokaryotes > Bacteria > Actinomycetota > Propioniciclava)
Projected from a reference pathway through KEGG orthologs, so not all of it need apply to this organism.
Only part of this genome's gene assignments is listed here.

[Reaction sequence 1 (genes listed for only part of it)]
(1) 5-(2-Hydroxyethyl)-4-methylthiazole => 4-Methyl-5-(2-phosphooxyethyl)thiazole. ATP + 5-(2-Hydroxyethyl)-4-methylthiazole <=> ADP + 4-Methyl-5-(2-phosphooxyethyl)thiazole (R04448, EC 2.7.1.50). Catalysed by hydroxyethylthiazole kinase: thiM (PCC79_13940).
(2) New starting compound: 4-Amino-5-hydroxymethyl-2-methylpyrimidine => 4-Amino-2-methyl-5-(phosphooxymethyl)pyrimidine. ATP + 4-Amino-5-hydroxymethyl-2-methylpyrimidine <=> ADP + 4-Amino-2-methyl-5-(phosphooxymethyl)pyrimidine (R03471, EC 2.7.1.49). Catalysed by hydroxymethylpyrimidine/phosphomethylpyrimidine kinase: thiD (PCC79_13955).
(3) 4-Amino-2-methyl-5-(phosphooxymethyl)pyrimidine => 4-Amino-5-hydroxymethyl-2-methylpyrimidine diphosphate. ATP + 4-Amino-2-methyl-5-(phosphooxymethyl)pyrimidine <=> ADP + 4-Amino-5-hydroxymethyl-2-methylpyrimidine diphosphate (R04509, EC 2.7.4.7). Catalysed by hydroxymethylpyrimidine/phosphomethylpyrimidine kinase: thiD.
(4) 4-Amino-5-hydroxymethyl-2-methylpyrimidine diphosphate + 4-Methyl-5-(2-phosphooxyethyl)thiazole => Thiamin monophosphate. Reaction R03223.

[Further reactions]
Aminoimidazole ribotide => 4-Amino-2-methyl-5-(phosphooxymethyl)pyrimidine. Aminoimidazole ribotide + S-Adenosyl-L-methionine <=> 4-Amino-2-methyl-5-(phosphooxymethyl)pyrimidine + 5'-Deoxyadenosine + L-Methionine + Formate + CO (R03472, EC 4.1.99.17). Catalysed by phosphomethylpyrimidine synthase: thiC (PCC79_13950).
Thiamin monophosphate => Thiamine. Thiamin monophosphate + H2O <=> Thiamine + Orthophosphate (R02135, EC 3.1.3.100). Catalysed by ribosome biogenesis GTPase / thiamine phosphate phosphatase: rsgA (PCC79_09700).
Thiamin diphosphate => Thiamin monophosphate. Thiamin diphosphate + H2O <=> Thiamin monophosphate + Orthophosphate (R00615, EC 3.6.1.-). Catalysed by ribosome biogenesis GTPase / thiamine phosphate phosphatase: rsgA.
Thiamin diphosphate => Thiamin triphosphate. Thiamin diphosphate + ADP <=> Thiamin triphosphate + AMP (R11319, EC 2.7.4.3). Catalysed by adenylate kinase: PCC79_04810.
D-Glyceraldehyde 3-phosphate + Pyruvate => 1-Deoxy-D-xylulose 5-phosphate. Pyruvate + D-Glyceraldehyde 3-phosphate <=> 1-Deoxy-D-xylulose 5-phosphate + CO2 (R05636, EC 2.2.1.7). Catalysed by 1-deoxy-D-xylulose-5-phosphate synthase: dxs (PCC79_07750).

This pathway is Thiamine metabolism - Propioniciclava soli.
KEGG pathway psoi00730
Class: Metabolism > Metabolism of cofactors and vitamins

[Modules complete in this genome]
Thiamine salvage pathway, HMP/HET => TMP (M00899)
